Organism: Miscanthus sinensis
Source: MapMan bin assignment (PLAZA 5.0)

Components (23):
Misin01G121500, Misin01G193200, Misin02G049800, Misin02G110200, Misin02G184000, Misin03G159000, Misin04G042600, Misin04G042700, Misin06G307900, Misin06G409600, Misin07G188600, Misin07G214300, Misin11G013100, Misin12G014300, Misin13G008400, Misin13G016100, Misin16G120800, Misin17G120200, Misin18G005800, Misin18G031600, Misin19G017300, Misin19G030100, MisinT356400

Assembly (5):
Misin09G138900 Misin10G117400 Misin18G048100 Misin18G048200 Misin19G047100

MapMan bin: Cellular respiration > tricarboxylic acid cycle > succinate dehydrogenase complex
Identifier: 2.3.6
Parent bin: Cellular respiration > tricarboxylic acid cycle
Child terms with annotated genes: Cellular respiration > tricarboxylic acid cycle > succinate dehydrogenase complex > components (23); Cellular respiration > tricarboxylic acid cycle > succinate dehydrogenase complex > assembly (5)
